Pyridoxine 5'-phosphate biosynthesis in Bythopirellula goksoeyrii

Class: Cofactor biosynthesis. Proteins placed by automatic annotation (unreviewed entries).

Sub-pathway: pyridoxine 5'-phosphate from D-erythrose 4-phosphate
Step 3 of 5: phosphoserine transaminase (EC 2.6.1.52). Genes: serC (Pr1d_01060, A0A5B9Q5N2)
  O-phospho-L-serine + 2-oxoglutarate = 3-phosphooxypyruvate + L-glutamate [RHEA:14329]
  4-(phosphooxy)-L-threonine + 2-oxoglutarate = (R)-3-hydroxy-2-oxo-4-phosphooxybutanoate + L-glutamate [RHEA:16573]
Step 5 of 5: pyridoxine 5'-phosphate synthase (EC 2.6.99.2). Genes: pdxJ (Pr1d_28050, A0A5B9Q8V1)
  3-amino-2-oxopropyl phosphate + 1-deoxy-D-xylulose 5-phosphate = pyridoxine 5'-phosphate + phosphate + 2 H2O + H(+) [RHEA:15265]
